A KEGG organism pathway
Organism: Microbacterium suwonense (Prokaryotes > Bacteria > Actinomycetota > Microbacterium)
Projected from a reference pathway through KEGG orthologs, so not all of it need apply to this organism.

Reaction sequence 1:
1. L-Aspartate => Iminoaspartate. L-Aspartate + Oxygen <=> Iminoaspartate + Hydrogen peroxide (R00481, EC 1.4.3.16). Catalysed by L-aspartate oxidase: GCM10025863_14940. Alternatively: L-Aspartate + NAD+ <=> Iminoaspartate + NADH + H+ (R07410, EC 1.4.1.21). Catalysed by aspartate dehydrogenase: GCM10025863_27470. Alternatively: L-Aspartate + NADP+ <=> Iminoaspartate + NADPH + H+ (R07407, EC 1.4.1.21). Catalysed by aspartate dehydrogenase: GCM10025863_27470.
2. Iminoaspartate => Quinolinate. Quinolinate + 2 H2O + Orthophosphate <=> Iminoaspartate + Glycerone phosphate (R04292, EC 2.5.1.72). Catalysed by quinolinate synthase: nadA (GCM10025863_14930).
3. Quinolinate => Nicotinate D-ribonucleotide. Nicotinate D-ribonucleotide + Diphosphate + CO2 <=> Quinolinate + 5-Phospho-alpha-D-ribose 1-diphosphate (R03348, EC 2.4.2.19). Catalysed by nicotinate-nucleotide pyrophosphorylase (carboxylating): GCM10025863_14950.
4. Nicotinate D-ribonucleotide <=> Deamino-NAD+. ATP + Nicotinate D-ribonucleotide <=> Diphosphate + Deamino-NAD+ (R03005, EC 2.7.7.18). Catalysed by nicotinate-nucleotide adenylyltransferase: nadD (GCM10025863_05940).
5. Deamino-NAD+ => NAD+. ATP + Deamino-NAD+ + Ammonia <=> AMP + Diphosphate + NAD+ (R00189, EC 6.3.1.5). Catalysed by NAD+ synthase: nadE (GCM10025863_20400).

Further reactions:
* Succinate semialdehyde => Succinate. Succinate semialdehyde + NAD+ + H2O <=> Succinate + NADH + H+ (R00713, EC 1.2.1.16). Catalysed by succinate-semialdehyde dehydrogenase / glutarate-semialdehyde dehydrogenase: GCM10025863_32720, GCM10025863_32730, GCM10025863_00060, GCM10025863_00070.
* Succinate semialdehyde => Succinate. Succinate semialdehyde + NADP+ + H2O <=> Succinate + NADPH + H+ (R00714, EC 1.2.1.16, 1.2.1.79). Catalysed by succinate-semialdehyde dehydrogenase / glutarate-semialdehyde dehydrogenase: GCM10025863_32720, GCM10025863_32730, GCM10025863_00060, GCM10025863_00070.
* Nicotinate D-ribonucleotide <=> Nicotinate. Nicotinate D-ribonucleotide + Diphosphate + ADP + Orthophosphate <=> Nicotinate + 5-Phospho-alpha-D-ribose 1-diphosphate + ATP + H2O + H+ (R01724, EC 6.3.4.21). Catalysed by nicotinate phosphoribosyltransferase: GCM10025863_03740.
* Nicotinate D-ribonucleotide => Nicotinate D-ribonucleoside. Nicotinate D-ribonucleotide + H2O <=> Nicotinate D-ribonucleoside + Orthophosphate (R03346, EC 3.1.3.5). Catalysed by 5'-nucleotidase: GCM10025863_17380.
* Nicotinate D-ribonucleoside <=> Nicotinate. Nicotinate D-ribonucleoside + Orthophosphate <=> Nicotinate + alpha-D-Ribose 1-phosphate + H+ (R02295, EC 2.4.2.1). Catalysed by purine-nucleoside phosphorylase: GCM10025863_03520.
* Nicotinamide => Nicotinate. Nicotinamide + H2O <=> Nicotinate + Ammonia (R01268, EC 3.5.1.19). Catalysed by nicotinamidase/pyrazinamidase: pncA (GCM10025863_01070).
* Nicotinamide D-ribonucleotide <=> NAD+. ATP + Nicotinamide D-ribonucleotide <=> Diphosphate + NAD+ (R00137, EC 2.7.7.18). Catalysed by nicotinate-nucleotide adenylyltransferase: nadD.
* NAD+ => NADP+. ATP + NAD+ <=> ADP + NADP+ (R00104, EC 2.7.1.23). Catalysed by NAD+ kinase: nadK2 (GCM10025863_04420).
* NAD+ <=> NADP+. NADPH + NAD+ + H+ <=> NADP+ + NADH + H+ (R13176, EC 7.1.1.1). Catalysed by proton-translocating NAD(P)+ transhydrogenase subunit alpha: pntA (GCM10025863_30130); proton-translocating NAD(P)+ transhydrogenase subunit beta: pntB (GCM10025863_30140).
* Nicotinamide D-ribonucleotide => Nicotinate D-ribonucleotide. Nicotinamide D-ribonucleotide + H2O <=> Nicotinate D-ribonucleotide + Ammonia (R02322, EC 3.5.1.42). Catalysed by nicotinamide-nucleotide amidase: GCM10025863_11690.
* Nicotinamide D-ribonucleotide => Nicotinamide-beta-riboside. Nicotinamide D-ribonucleotide + H2O <=> Nicotinamide-beta-riboside + Orthophosphate (R02323, EC 3.1.3.5). Catalysed by 5'-nucleotidase: GCM10025863_17380.
* Nicotinamide-beta-riboside <=> Nicotinamide. Nicotinamide-beta-riboside + Orthophosphate <=> Nicotinamide + alpha-D-Ribose 1-phosphate (R02294, EC 2.4.2.1). Catalysed by purine-nucleoside phosphorylase: GCM10025863_03520.

This pathway is Nicotinate and nicotinamide metabolism - Microbacterium suwonense.
KEGG pathway msuw00760
Class: Metabolism > Metabolism of cofactors and vitamins

Modules complete in this genome:
* NAD biosynthesis, aspartate => quinolinate => NAD (M00115)
